Organism: Glycine max
Source: MapMan bin assignment (MapMan store resource 533)

Electron donor complex (3):
- glyma.11g103000
- LOC100802432 (anamorsin homolog)
- LOC100811073 (NADPH-dependent diflavin oxidoreductase 1)

Scaffold protein (2):
LOC100777003, LOC100820246

Glutaredoxin maturation factor (1):
LOC100784787

Redox-dependent regulator (2):
LOC100500634, LOC100778528

MapMan bin: Coenzyme metabolism > iron-sulfur cluster assembly machinery > cytosolic CIA system > assembly phase
Identifier: 7.11.3.1
Parent bin: Coenzyme metabolism > iron-sulfur cluster assembly machinery > cytosolic CIA system
Child terms with annotated genes: Coenzyme metabolism > iron-sulfur cluster assembly machinery > cytosolic CIA system > assembly phase > electron donor complex (3); Coenzyme metabolism > iron-sulfur cluster assembly machinery > cytosolic CIA system > assembly phase > scaffold protein (NBP35) (2); Coenzyme metabolism > iron-sulfur cluster assembly machinery > cytosolic CIA system > assembly phase > glutaredoxin maturation factor (GRXS17) (1); Coenzyme metabolism > iron-sulfur cluster assembly machinery > cytosolic CIA system > assembly phase > redox-dependent regulator (BolA2) (2)
